Lipoic acid metabolism - Coccidioides immitis
KEGG pathway cim00785
Organism: Coccidioides immitis (Eukaryotes > Fungi > Ascomycetes > Eurotiomycetes)
Derived from the reference map by orthology, which does not show that the pathway is active here.
Class: Metabolism > Metabolism of cofactors and vitamins

Pyruvate oxidation, pyruvate => acetyl-CoA (module M00307, complete in this genome):
1. Pyruvate + Thiamin diphosphate => 2-(alpha-Hydroxyethyl)thiamine diphosphate. Pyruvate + Thiamin diphosphate <=> 2-(alpha-Hydroxyethyl)thiamine diphosphate + CO2 (R00014, EC 1.2.4.1). Catalysed by pyruvate dehydrogenase E1 component subunit alpha: CIMG_02447; pyruvate dehydrogenase E1 component subunit beta: CIMG_08468.
2. 2-(alpha-Hydroxyethyl)thiamine diphosphate + Enzyme N6-(lipoyl)lysine <=> [Dihydrolipoyllysine-residue acetyltransferase] S-acetyldihydrolipoyllysine + Thiamin diphosphate (R03270, EC 1.2.4.1). Catalysed by pyruvate dehydrogenase E1 component subunit alpha: CIMG_02447; pyruvate dehydrogenase E1 component subunit beta: CIMG_08468.
3. [Dihydrolipoyllysine-residue acetyltransferase] S-acetyldihydrolipoyllysine => Acetyl-CoA + Enzyme N6-(dihydrolipoyl)lysine. Acetyl-CoA + Enzyme N6-(dihydrolipoyl)lysine <=> CoA + [Dihydrolipoyllysine-residue acetyltransferase] S-acetyldihydrolipoyllysine (R02569, EC 2.3.1.12). Catalysed by pyruvate dehydrogenase E2 component (dihydrolipoyllysine-residue acetyltransferase): CIMG_05459.
- Alternative to steps 1-3: Pyruvate => Acetyl-CoA. Pyruvate + CoA + NAD+ <=> Acetyl-CoA + CO2 + NADH + H+ (R00209, EC 1.2.1.104). Catalysed by pyruvate dehydrogenase E1 component subunit alpha: CIMG_02447; pyruvate dehydrogenase E1 component subunit beta: CIMG_08468; dihydrolipoyl dehydrogenase: CIMG_05551; pyruvate dehydrogenase E2 component (dihydrolipoyllysine-residue acetyltransferase): CIMG_05459.
4. Enzyme N6-(dihydrolipoyl)lysine <=> Enzyme N6-(lipoyl)lysine. Enzyme N6-(dihydrolipoyl)lysine + NAD+ <=> Enzyme N6-(lipoyl)lysine + NADH + H+ (R07618, EC 1.8.1.4). Catalysed by dihydrolipoyl dehydrogenase: CIMG_05551.

Glycine cleavage system (module M00621, complete in this genome):
1. Glycine + Lipoylprotein <=> [Protein]-S8-aminomethyldihydrolipoyllysine + CO2 (R03425, EC 1.4.4.2). Catalysed by glycine cleavage system P protein (glycine dehydrogenase): CIMG_08452.
2. [Protein]-S8-aminomethyldihydrolipoyllysine + Tetrahydrofolate <=> Dihydrolipoylprotein + 5,10-Methylenetetrahydrofolate + Ammonia (R04125, EC 2.1.2.10). Catalysed by glycine cleavage system T protein (aminomethyltransferase): CIMG06916 (CIMG_11859).
3. Dihydrolipoylprotein <=> Lipoylprotein. Dihydrolipoylprotein + NAD+ <=> Lipoylprotein + NADH + H+ (R03815, EC 1.8.1.4). Catalysed by dihydrolipoyl dehydrogenase: CIMG_05551.
4. From the substrate of step 2: Glycine + Tetrahydrofolate => Ammonia + 5,10-Methylenetetrahydrofolate. Glycine + Tetrahydrofolate + NAD+ <=> 5,10-Methylenetetrahydrofolate + Ammonia + CO2 + NADH + H+ (R01221, EC 1.4.1.27). Catalysed by glycine cleavage system P protein (glycine dehydrogenase): CIMG_08452; dihydrolipoyl dehydrogenase: CIMG_05551; glycine cleavage system T protein (aminomethyltransferase): CIMG06916; glycine cleavage system H protein: CIMG_09014.

Lipoic acid biosynthesis, eukaryotes, octanoyl-ACP => dihydrolipoyl-H (module M00882, complete in this genome):
1. Octanoyl-[acp] => [Glycine cleavage system H]-N6-octanoyl-L-lysine. Octanoyl-[acp] + Glycine cleavage system H <=> [Glycine cleavage system H]-N6-octanoyl-L-lysine + Acyl-carrier protein (R12428, EC 2.3.1.181). Catalysed by lipoyl(octanoyl) transferase 2: CIMG_00482.
2. [Glycine cleavage system H]-N6-octanoyl-L-lysine => Dihydrolipoylprotein. [Glycine cleavage system H]-N6-octanoyl-L-lysine + [Fe-S] cluster scaffold protein carrying a [4Fe-4S]2+ cluster + 2 S-Adenosyl-L-methionine + 2 Reduced [2Fe-2S] ferredoxin + 8 H+ <=> Dihydrolipoylprotein + [Fe-S] cluster scaffold protein + 2 Hydrogen sulfide + 4 Fe2+ + 2 L-Methionine + 2 5'-Deoxyadenosine + 2 Oxidized [2Fe-2S] ferredoxin (R12424, EC 2.8.1.8). Catalysed by lipoyl synthase: CIMG_00458.

Further reactions:
- [Lipoyl-carrier protein E2]-N6-octanoyl-L-lysine => Enzyme N6-(dihydrolipoyl)lysine. [Lipoyl-carrier protein E2]-N6-octanoyl-L-lysine + [Fe-S] cluster scaffold protein carrying a [4Fe-4S]2+ cluster + 2 S-Adenosyl-L-methionine + 2 Reduced [2Fe-2S] ferredoxin + 8 H+ <=> Enzyme N6-(dihydrolipoyl)lysine + [Fe-S] cluster scaffold protein + 2 Hydrogen sulfide + 4 Fe2+ + 2 L-Methionine + 2 5'-Deoxyadenosine + 2 Oxidized [2Fe-2S] ferredoxin (R12423, EC 2.8.1.8). Catalysed by lipoyl synthase: CIMG_00458.
- Links Enzyme N6-(dihydrolipoyl)lysine + 2-Methylpropanoyl-CoA and [Dihydrolipoyllysine-residue (2-methylpropanoyl)transferase] S-(2-methylpropanoyl)dihydrolipoyllysine. 2-Methylpropanoyl-CoA + Enzyme N6-(dihydrolipoyl)lysine <=> CoA + [Dihydrolipoyllysine-residue (2-methylpropanoyl)transferase] S-(2-methylpropanoyl)dihydrolipoyllysine (R02662, EC 2.3.1.168). Catalysed by 2-oxoisovalerate dehydrogenase E2 component (dihydrolipoyl transacylase): CIMG_01632.
- Links Enzyme N6-(dihydrolipoyl)lysine + (S)-2-Methylbutanoyl-CoA and [Dihydrolipoyllysine-residue (2-methylpropanoyl)transferase] S-(2-methylbutanoyl)dihydrolipoyllysine. (S)-2-Methylbutanoyl-CoA + Enzyme N6-(dihydrolipoyl)lysine <=> CoA + [Dihydrolipoyllysine-residue (2-methylpropanoyl)transferase] S-(2-methylbutanoyl)dihydrolipoyllysine (R03174, EC 2.3.1.168). Catalysed by 2-oxoisovalerate dehydrogenase E2 component (dihydrolipoyl transacylase): CIMG_01632.
- Links Enzyme N6-(dihydrolipoyl)lysine + 3-Methylbutanoyl-CoA and [Dihydrolipoyllysine-residue (2-methylpropanoyl)transferase] S-(3-methylbutanoyl)dihydrolipoyllysine. 3-Methylbutanoyl-CoA + Enzyme N6-(dihydrolipoyl)lysine <=> CoA + [Dihydrolipoyllysine-residue (2-methylpropanoyl)transferase] S-(3-methylbutanoyl)dihydrolipoyllysine (R04097, EC 2.3.1.168). Catalysed by 2-oxoisovalerate dehydrogenase E2 component (dihydrolipoyl transacylase): CIMG_01632.
- 2-Oxoglutarate + Thiamin diphosphate => 3-Carboxy-1-hydroxypropyl-ThPP. 2-Oxoglutarate + Thiamin diphosphate <=> 3-Carboxy-1-hydroxypropyl-ThPP + CO2 (R00621, EC 1.2.4.2). Catalysed by 2-oxoglutarate dehydrogenase E1 component: CIMG_01597.
- 3-Carboxy-1-hydroxypropyl-ThPP + Enzyme N6-(lipoyl)lysine <=> [Dihydrolipoyllysine-residue succinyltransferase] S-succinyldihydrolipoyllysine + Thiamin diphosphate (R03316, EC 1.2.4.2). Catalysed by 2-oxoglutarate dehydrogenase E1 component: CIMG_01597.
- Links Thiamin diphosphate + 3-Methyl-2-oxobutanoic acid and 2-Methyl-1-hydroxypropyl-ThPP. 3-Methyl-2-oxobutanoic acid + Thiamin diphosphate <=> 2-Methyl-1-hydroxypropyl-ThPP + CO2 (R07599, EC 1.2.4.4). Catalysed by 2-oxoisovalerate dehydrogenase E1 component subunit alpha: CIMG_01357; 2-oxoisovalerate dehydrogenase E1 component subunit beta: CIMG_01166.
- Links 2-Methyl-1-hydroxypropyl-ThPP + Enzyme N6-(lipoyl)lysine and Thiamin diphosphate + [Dihydrolipoyllysine-residue (2-methylpropanoyl)transferase] S-(2-methylpropanoyl)dihydrolipoyllysine. 2-Methyl-1-hydroxypropyl-ThPP + Enzyme N6-(lipoyl)lysine <=> [Dihydrolipoyllysine-residue (2-methylpropanoyl)transferase] S-(2-methylpropanoyl)dihydrolipoyllysine + Thiamin diphosphate (R07600, EC 1.2.4.4). Catalysed by 2-oxoisovalerate dehydrogenase E1 component subunit alpha: CIMG_01357; 2-oxoisovalerate dehydrogenase E1 component subunit beta: CIMG_01166.
- Links Thiamin diphosphate + 4-Methyl-2-oxopentanoate and 3-Methyl-1-hydroxybutyl-ThPP. 4-Methyl-2-oxopentanoate + Thiamin diphosphate <=> 3-Methyl-1-hydroxybutyl-ThPP + CO2 (R07601, EC 1.2.4.4). Catalysed by 2-oxoisovalerate dehydrogenase E1 component subunit alpha: CIMG_01357; 2-oxoisovalerate dehydrogenase E1 component subunit beta: CIMG_01166.
- Links 3-Methyl-1-hydroxybutyl-ThPP + Enzyme N6-(lipoyl)lysine and Thiamin diphosphate + [Dihydrolipoyllysine-residue (2-methylpropanoyl)transferase] S-(3-methylbutanoyl)dihydrolipoyllysine. 3-Methyl-1-hydroxybutyl-ThPP + Enzyme N6-(lipoyl)lysine <=> [Dihydrolipoyllysine-residue (2-methylpropanoyl)transferase] S-(3-methylbutanoyl)dihydrolipoyllysine + Thiamin diphosphate (R07602, EC 1.2.4.4). Catalysed by 2-oxoisovalerate dehydrogenase E1 component subunit alpha: CIMG_01357; 2-oxoisovalerate dehydrogenase E1 component subunit beta: CIMG_01166.
- Links Thiamin diphosphate + (S)-3-Methyl-2-oxopentanoic acid and 2-Methyl-1-hydroxybutyl-ThPP. (S)-3-Methyl-2-oxopentanoic acid + Thiamin diphosphate <=> 2-Methyl-1-hydroxybutyl-ThPP + CO2 (R07603, EC 1.2.4.4). Catalysed by 2-oxoisovalerate dehydrogenase E1 component subunit alpha: CIMG_01357; 2-oxoisovalerate dehydrogenase E1 component subunit beta: CIMG_01166.
- Links 2-Methyl-1-hydroxybutyl-ThPP + Enzyme N6-(lipoyl)lysine and Thiamin diphosphate + [Dihydrolipoyllysine-residue (2-methylpropanoyl)transferase] S-(2-methylbutanoyl)dihydrolipoyllysine. 2-Methyl-1-hydroxybutyl-ThPP + Enzyme N6-(lipoyl)lysine <=> [Dihydrolipoyllysine-residue (2-methylpropanoyl)transferase] S-(2-methylbutanoyl)dihydrolipoyllysine + Thiamin diphosphate (R07604, EC 1.2.4.4). Catalysed by 2-oxoisovalerate dehydrogenase E1 component subunit alpha: CIMG_01357; 2-oxoisovalerate dehydrogenase E1 component subunit beta: CIMG_01166.
- [Dihydrolipoyllysine-residue succinyltransferase] S-glutaryldihydrolipoyllysine => Enzyme N6-(dihydrolipoyl)lysine + Glutaryl-CoA. Glutaryl-CoA + Enzyme N6-(dihydrolipoyl)lysine <=> CoA + [Dihydrolipoyllysine-residue succinyltransferase] S-glutaryldihydrolipoyllysine (R02571, EC 2.3.1.61). Catalysed by 2-oxoglutarate dehydrogenase E2 component (dihydrolipoamide succinyltransferase): CIMG_02130.
- [Dihydrolipoyllysine-residue succinyltransferase] S-succinyldihydrolipoyllysine => Succinyl-CoA + Enzyme N6-(dihydrolipoyl)lysine. Succinyl-CoA + Enzyme N6-(dihydrolipoyl)lysine <=> CoA + [Dihydrolipoyllysine-residue succinyltransferase] S-succinyldihydrolipoyllysine (R02570, EC 2.3.1.61). Catalysed by 2-oxoglutarate dehydrogenase E2 component (dihydrolipoamide succinyltransferase): CIMG_02130.
- (R)-Lipoate => Lipoyl-AMP. ATP + (R)-Lipoate <=> Diphosphate + Lipoyl-AMP (R07770, EC 6.3.1.20). Catalysed by lipoate---protein ligase: CIMG_04029.
- Octanoic acid => [Lipoyl-carrier protein E2]-N6-octanoyl-L-lysine. ATP + Octanoic acid + Lipoyl-carrier protein E2 <=> [Lipoyl-carrier protein E2]-N6-octanoyl-L-lysine + AMP + Diphosphate (R12429, EC 6.3.1.20). Catalysed by lipoate---protein ligase: CIMG_04029.
- (R)-Lipoate => Lipoylprotein. ATP + (R)-Lipoate + Glycine cleavage system H <=> Lipoylprotein + AMP + Diphosphate (R12433, EC 6.3.1.20). Catalysed by lipoate---protein ligase: CIMG_04029.
- Dihydrolipoate => Dihydrolipoyl-AMP. ATP + Dihydrolipoate <=> Dihydrolipoyl-AMP + Diphosphate (R12434). Catalysed by lipoate---protein ligase: CIMG_04029.
- (R)-Lipoate => Enzyme N6-(lipoyl)lysine. ATP + (R)-Lipoate + Lipoyl-carrier protein E2 <=> Enzyme N6-(lipoyl)lysine + AMP + Diphosphate (R12449, EC 6.3.1.20). Catalysed by lipoate---protein ligase: CIMG_04029.

Modules complete in this genome:
- Glycine cleavage system (M00621)
- Pyruvate oxidation, pyruvate => acetyl-CoA (M00307)
- Lipoic acid biosynthesis, eukaryotes, octanoyl-ACP => dihydrolipoyl-H (M00882)
